One subsystem of 28045.6 (emmamglass/ProbioticsAndWomensHealth), a genome-scale metabolic model of Mycobacterium celatum: 3 reactions and 45 genes.
The model file names no subsystems; reactions are grouped by the subsystem or pathway that their identifiers have in BiGG, VMH, KEGG or MetaCyc, so a group may be only a fragment of its pathway.
Gene identifiers with a prefix, such as sje:AAV35_002160, appear to be sequence matches in KEGG and can belong to other species.

reaction | equation | compartment | EC | gene rule | PMID
Acyl-Coa Oxidase | Hexanoyl-CoA + O2 -> H2O2 + (2E)-Hexenoyl-CoA | cytosol | 1.3.3.6 | sje:AAV35_002160 or mjd:JDM601_3210 or rpe:RPE_3823 or mxe:MYXE_02930 or gps:C427_1949 or mxe:MYXE_10820 or rha:RHA1_ro10306 or mnv:MNVI_18180 or mnv:MNVI_05160 or reu:Reut_B3857 or mnv:MNVI_18550 or mnv:MNVI_09790 or rpc:RPC_2197 or reh:H16_B0752 or rpa:RPA1710 or rca:Rcas_1889 or psee:FRP1_20730 or rpa:RPA4798 or err:DVR09_05375 or rpa:RPA1709 or psey:GU243_03785 or fre:Franean1_4497 or mnv:MNVI_00420 or mll:B1R94_26990 or mcb:Mycch_0244 or mtuc:J113_21320 or mhas:MHAS_01396 or sand:H3309_14440 or mxe:MYXE_35520 or bmb:BruAb1_1314 or hyn:F9K07_22795 or bsd:BLASA_3566 or mnv:MNVI_07780 or fal:FRAAL2621 or mit:OCO_13750 or gbi:PG2T_12580 or cdo:CDOO_09020 or eke:EK0264_09235 or ptb:DER53_04220 or boz:DBV39_08730 or mmi:MMAR_3982 or mmc:Mmcs_2520 or mxe:MYXE_35360 or ctc:CTC_01387 | -
Acyl-Coa Oxidase | Myristoyl-CoA + O2 -> (2E)-Tetradecenoyl-CoA + H2O2 | cytosol | 1.3.3.6 | mjd:JDM601_3210 or rpe:RPE_3823 or mxe:MYXE_02930 or mxe:MYXE_10820 or rha:RHA1_ro10306 or mnv:MNVI_18180 or mnv:MNVI_05160 or reu:Reut_B3857 or mnv:MNVI_18550 or mnv:MNVI_09790 or rpc:RPC_2197 or rpa:RPA1710 or rca:Rcas_1889 or psee:FRP1_20730 or rpa:RPA4798 or err:DVR09_05375 or rpa:RPA1709 or psey:GU243_03785 or fre:Franean1_4497 or mnv:MNVI_00420 or mll:B1R94_26990 or mcb:Mycch_0244 or mtuc:J113_21320 or mhas:MHAS_01396 or sand:H3309_14440 or mxe:MYXE_35520 or hyn:F9K07_22795 or bsd:BLASA_3566 or mnv:MNVI_07780 or fal:FRAAL2621 or mit:OCO_13750 or gbi:PG2T_12580 or cdo:CDOO_09020 or eke:EK0264_09235 or boz:DBV39_08730 or mmi:MMAR_3982 or mmc:Mmcs_2520 or mxe:MYXE_35360 | -
Acyl-Coa Oxidase | Palmitoyl-CoA + O2 -> (2E)-Hexadecenoyl-CoA + H2O2 | cytosol | 1.3.3.6 | mjd:JDM601_3210 or rpe:RPE_3823 or mxe:MYXE_02930 or mxe:MYXE_10820 or rha:RHA1_ro10306 or mnv:MNVI_18180 or mnv:MNVI_05160 or reu:Reut_B3857 or mnv:MNVI_18550 or mnv:MNVI_09790 or rpc:RPC_2197 or rpa:RPA1710 or rca:Rcas_1889 or psee:FRP1_20730 or rpa:RPA4798 or err:DVR09_05375 or rpa:RPA1709 or psey:GU243_03785 or fre:Franean1_4497 or mnv:MNVI_00420 or mll:B1R94_26990 or mcb:Mycch_0244 or mtuc:J113_21320 or gau:GAU_0440 or mhas:MHAS_01396 or sand:H3309_14440 or mxe:MYXE_35520 or hyn:F9K07_22795 or bsd:BLASA_3566 or mnv:MNVI_07780 or fal:FRAAL2621 or mit:OCO_13750 or gbi:PG2T_12580 or cdo:CDOO_09020 or eke:EK0264_09235 or boz:DBV39_08730 or mmi:MMAR_3982 or mmc:Mmcs_2520 or mxe:MYXE_35360 | -

Genes: sje:AAV35_002160, mjd:JDM601_3210, rpe:RPE_3823, mxe:MYXE_02930, gps:C427_1949, mxe:MYXE_10820, rha:RHA1_ro10306, mnv:MNVI_18180, mnv:MNVI_05160, reu:Reut_B3857, mnv:MNVI_18550, mnv:MNVI_09790, rpc:RPC_2197, reh:H16_B0752, rpa:RPA1710, rca:Rcas_1889, psee:FRP1_20730, rpa:RPA4798, err:DVR09_05375, rpa:RPA1709, psey:GU243_03785, fre:Franean1_4497, mnv:MNVI_00420, mll:B1R94_26990, mcb:Mycch_0244, mtuc:J113_21320, mhas:MHAS_01396, sand:H3309_14440, mxe:MYXE_35520, bmb:BruAb1_1314, hyn:F9K07_22795, bsd:BLASA_3566, mnv:MNVI_07780, fal:FRAAL2621, mit:OCO_13750, gbi:PG2T_12580, cdo:CDOO_09020, eke:EK0264_09235, ptb:DER53_04220, boz:DBV39_08730, mmi:MMAR_3982, mmc:Mmcs_2520, mxe:MYXE_35360, ctc:CTC_01387, gau:GAU_0440

Subsystem: fatty acid beta-oxidation II (peroxisome)